A KEGG organism pathway
Organism: Microtus oregoni (creeping vole) (Eukaryotes > Animals > Mammals > Rodents)
The steps and any description are KEGG's general ones. This genome's genes are matched to them by orthology.

## Interactions and regulation (reference wiring, genes placed by orthology)
Key: -> activation, -| inhibition, => induced expression, =| repressed expression, --- binding, -+- dissociation, ..> indirect effect, -/- lost interaction, ... state change.
Trh -> Trhr/121447211 [TRHR]
Trhr/121447211 [TRHR] -> Gnaq group (Gnaq, Gna11, Gna14, Gna15, Gnb2, Gnb3, Gnb4, Gnb5, Gng2, Gng3, Gng4, Gng5, Gng7, Gng8, Gng10, Gng11, Gng12, Gng14, Gng13, Gngt1, Gngt2, 121441334 [GNB1], 121443529 [GNB1], 121448045 [GNB1], 121432656 [GNG4], 121452966 [GNG5], 121447476 [GNG11], 121462469 [GNG13])
Gnaq group -> Plcb3 group (Plcb3, Plcb1, Plcb4, Plcb2)
Nppa/121448783 [NPPA] -> Npr1; Npr3
Npr1 -> 3',5'-Cyclic GMP
3',5'-Cyclic GMP -> Prkg1/Prkg2
Npr3 -> Gnai3 group (Gnai3, Gnai2, Gnao1, Gnb2, Gnb3, Gnb4, Gnb5, Gng2, Gng3, Gng4, Gng5, Gng7, Gng8, Gng10, Gng11, Gng12, Gng14, Gng13, Gngt1, Gngt2, 121434752 [GNAI], 121437910 [GNAI], 121458947 [GNAI], 121441334 [GNB1], 121443529 [GNB1], 121448045 [GNB1], 121432656 [GNG4], 121452966 [GNG5], 121447476 [GNG11], 121462469 [GNG13])
Gnai3 group -| Adcy1 group (Adcy1, Adcy2, Adcy4, Adcy5, Adcy6, Adcy7, Adcy8, Adcy9, 121439713 [ADCY3], 121439725 [ADCY3])
Adcy1 group -> 3',5'-Cyclic AMP
3',5'-Cyclic AMP -> Prkacb/Prkaca
Urodilatin -> Npr3; Npr1
Ghrh -> Ghrhr
Ghrhr -> Gnas group (Gnas, Gnb2, Gnb3, Gnb4, Gnb5, Gng2, Gng3, Gng4, Gng5, Gng7, Gng8, Gng10, Gng11, Gng12, Gng14, Gng13, Gngt1, Gngt2, 121440831 [GNAS], 121441334 [GNB1], 121443529 [GNB1], 121448045 [GNB1], 121432656 [GNG4], 121452966 [GNG5], 121447476 [GNG11], 121462469 [GNG13])
Gnas group -> Adcy1 group
Sst -> Sstr1 group (Sstr1, Sstr2, Sstr3, Sstr4, Sstr5)
Sstr1 group -> Gnai3 group
Gnrh1 -> Gnrhr
Gnrhr -> Gnaq group; Gnas group
Crh/Ucn3/Ucn2 -> Crhr1/Crhr2
Crhr1/Crhr2 -> Gnaq group; Gnai3 group; Gnas group
Nppb/121448818 [NPPB] -> Npr1; Npr3
Nppc -> Npr2; Npr3
Npr2 -> 3',5'-Cyclic GMP
L-Noradrenaline/L-Adrenaline -> Adra1a/Adra1b/Adra1d; Adra2a group (Adra2a, 121465768 [ADRA2B], 121436591 [ADRA2C], 121459886 [ADRA2C]); Adrb1 group (Adrb1, Adrb2, Adrb3, 121445293 [ADRB2])
Adrb1 group -> Gnas group; Gnai3 group
Adra2a group -> Gnai3 group
Adra1a/Adra1b/Adra1d -> Gnaq group
Hcrt -> Hcrtr1/Hcrtr2
Hcrtr1/Hcrtr2 -> Gnaq group; Gnas group
Prlh -> Prlhr
Prlhr -> Gnaq group; Gnai3 group
Agt -> Agtr1/121433907 [AGTR1]; 121439892 [AGTR2]
121439892 [AGTR2] -> Gnai3 group
Gnai3 group -> Nos1
Agtr1/121433907 [AGTR1] -> Gnaq group
Dopamine -> Drd1/Drd5/121444491 [DRD1]; Drd2/Drd3/Drd4; the complex of Drd1/121444491 [DRD1] + Drd2
Drd2/Drd3/Drd4 -> Gnai3 group
Drd1/Drd5/121444491 [DRD1] -> Gnas group
Drd1/121444491 [DRD1] -> Gnaq group
Drd1/121444491 [DRD1] --- Drd2
Pmch -> Mchr1
Mchr1 -> Gnaq group; Gnai3 group
Oxt -> Oxtr/121442696 [OXTR]
Oxtr/121442696 [OXTR] -> Gnaq group
Avp -> Avpr1a/Avpr1b; 121437270 [AVPR2]
121437270 [AVPR2] -> Gnaq group
Avpr1a/Avpr1b -> Gnas group
Igf1/Igf2 -> Igf1r
Igf1r -> Irs1 group (Irs1, Irs2, 121446140 [IRS3], 121436878 [IRS4], 121437242 [IRS4])
Irs1 group -> Pik3ca group (Pik3ca, Pik3cb, Pik3r1, Pik3r2, 121441780 [PIK3CA_B_D], 121448116 [PIK3CA_B_D], 121448002 [PIK3R1_2_3])
Ins -> Insr
Insr -> Irs1 group
Pdyn -> Oprd1 group (Oprd1, Oprk1, Oprm1, Oprl1)
Oprd1 group -> Gnaq group; Gnai3 group
Tshb/Cga -> Tshr/121434457 [TSHR]
Tshr/121434457 [TSHR] -> Gnas group; Gnaq group
121436026 [GH] -> 121432909 [GHR]/121444546 [GHR]
121432909 [GHR]/121444546 [GHR] -> Jak2
Jak2 -> Stat5b/121442359 [STAT5A]
beta-Endorphin -> Oprd1 group
Iapp -> Calcr/Ramp2/Ramp3
Calcr/Ramp2/Ramp3 -> Gnas group
Epo -> Epor
Epor -> Jak2
Ghrl -> Ghsr
Ghsr -> Gnas group; Gnaq group
Fshb/Cga -> Fshr
Fshr -> Gnas group
3',5'-Cyclic AMP -> Rapgef3/Rapgef4/121439272 [RAPGEF4]
Cga/121463306 [LHB] -> Lhcgr
Lhcgr -> Gnas group; Gnaq group
alpha-Melanotropin/beta-Melanotropin/gamma-Melanotropin -> Mc1r group (Mc1r, Mc2r, Mc3r, Mc4r)
Mc1r group -> Gnas group; Gnai3 group; Gnaq group
Corticotropin -> Mc1r group
Gast -> Cckbr
Cckbr -> Gnaq group; Gna13 group (Gna13, Gnb2, Gnb3, Gnb4, Gnb5, Gng2, Gng3, Gng4, Gng5, Gng7, Gng8, Gng10, Gng11, Gng12, Gng14, Gng13, Gngt1, Gngt2, 121445951 [GNA12], 121464859 [GNA12], 121441334 [GNB1], 121443529 [GNB1], 121448045 [GNB1], 121432656 [GNG4], 121452966 [GNG5], 121447476 [GNG11], 121462469 [GNG13])
Gna13 group -> Rhoa/121439342 [RHOA]
Guca2a/Guca2b/121445809 [GUCA2] -> Gucy2c
Gucy2c -> 3',5'-Cyclic GMP
Cck -> Cckar/Cckbr
Cckar/Cckbr -> Gnaq group; Gna13 group
121456171 [GIP] -> Gipr
Gipr -> Gnas group
121433928 [PRL]/121433965 [PRL] -> Prlr
Prlr -> Jak2
Jak2 -> Stat3/Stat5b/121442359 [STAT5A]
Triiodothyronine -> Thrb/121442313 [THRA]/121456123 [THRA]
Vip -> Vipr1
Vipr1 -> Gnas group; Gnai3 group; Gnaq group
Glucagon-like peptide 1 -> Glp1r
Glp1r -> Gnas group; Gnaq group
121457993 [CALC] -> Calcr
Calcr -> Gnas group; Gnai3 group; Gnaq group
Triiodothyronine -> Itgav/Itgb3
Itgav/Itgb3 -> Plcb3 group; Src
Thyroxine -> Itgav/Itgb3
Calcitonin gene-related peptide 1/Calcitonin gene-related peptide 2 -> Calcr
Estradiol-17beta -> Esr1/Esr2; Gper1
Gper1 -> Gnas group
Esr1/Esr2 -> Src
Src -> Pik3ca group
Smad1 group (Smad1, Smad9, 121444920 [SMAD5], 121453312 [SMAD5]) -> Smad4
Pth -> Pth1r
Pth1r -> Gnaq group; Gnas group
Pthlh -> Pth1r
Adipoq -> Adipor1/Adipor2
Adipor1/Adipor2 -> Appl1
Appl1 -> Stk11
Lep -> Lepr
Lepr -> Jak2
Thpo -> Mpl
Mpl -> Jak2

## Genes
121441780: phosphatidylinositol 4,5-bisphosphate 3-kinase catalytic subunit delta isoform-like [K00922; EC 2.7.1.153]
121448116: phosphatidylinositol 4,5-bisphosphate 3-kinase catalytic subunit delta isoform isoform X1 [K00922; EC 2.7.1.153]
Pik3ca (121453059): phosphatidylinositol 4,5-bisphosphate 3-kinase catalytic subunit alpha isoform [K00922; EC 2.7.1.153]
Pik3cb (121464321): phosphatidylinositol 4,5-bisphosphate 3-kinase catalytic subunit beta isoform isoform X1 [K00922; EC 2.7.1.153]
Dio1 (121448732): type I thyroxine 5'-deiodinase [K01562; EC 1.21.99.4]
121448002: phosphatidylinositol 3-kinase regulatory subunit gamma isoform X1 [K02649]
Pik3r1 (121455952): phosphatidylinositol 3-kinase regulatory subunit alpha isoform X1 [K02649]
Pik3r2 (121462841): phosphatidylinositol 3-kinase regulatory subunit beta [K02649]
Adra1a (121456940): alpha-1A adrenergic receptor isoform X1 [K04135]
Adra1b (121464035): adrenergic receptor alpha-1B [K04136]
Adra1d (121460439): adrenergic receptor alpha-1D [K04137]
Adra2a (121454408): adrenergic receptor alpha-2A [K04138]
121465768: alpha-2B adrenergic receptor-like [K04139]
121436591: alpha-2C adrenergic receptor [K04140]
121459886: alpha-2C adrenergic receptor [K04140]
Adrb1 (121454690): adrenergic receptor beta-1 [K04141]
Adrb2 (121440644): adrenergic receptor beta-2 [K04142]
121445293: adrenergic receptor beta-2 [K04142]
Adrb3 (121462425): adrenergic receptor beta-3 [K04143]
121444491: D(1A) dopamine receptor [K04144]
Drd1 (121453616): D(1A) dopamine receptor [K04144]
Drd2 (121438300): D(2) dopamine receptor isoform X1 [K04145]
Drd3 (121461963): D(3) dopamine receptor isoform X1 [K04146]
Drd4 (121458134): D(4) dopamine receptor [K04147]
121433907: type-1A angiotensin II receptor [K04166]
Agtr1 (121452947): type-1 angiotensin II receptor [K04166]
121439892: LOW QUALITY PROTEIN: type-2 angiotensin II receptor-like [K04167]
Cckar (121460911): cholecystokinin A receptor [K04194]
Cckbr (121458084): cholecystokinin B receptor [K04195]
Mc1r (121447277): melanocortin 1 receptor [K04199]
Mc2r (121438741): melanocortin 2 receptor [K04200]
Mc3r (121440873): melanocortin 3 receptor [K04201]
Mc4r (121438764): melanocortin 4 receptor [K04202]
Oprd1 (121448165): delta-type opioid receptor [K04213]
Oprk1 (121451573): kappa-type opioid receptor [K04214]
Oprm1 (121466476): mu-type opioid receptor [K04215]
Oprl1 (121440817): nociceptin receptor [K04216]
Sstr1 (121452515): somatostatin receptor 1 [K04217]
Sstr2 (121436078): somatostatin receptor 2 [K04218]
Sstr3 (121461522): somatostatin receptor 3 [K04219]
Sstr4 (121460432): somatostatin receptor 4 [K04220]
Sstr5 (121463955): somatostatin receptor 5 [K04221]
Avpr1a (121462315): arginine vasopressin receptor 1A [K04226]
Avpr1b (121446604): arginine vasopressin receptor 1B [K04227]
121437270: vasopressin V2 receptor-like isoform X1 [K04228]
Oxtr (121441355): oxytocin receptor [K04229]
121442696: oxytocin receptor [K04229]
Hcrtr1 (121448638): hypocretin (orexin) receptor 1 [K04238]
Hcrtr2 (121466147): hypocretin (orexin) receptor 2 [K04239]
Gper1 (121446019): G-protein coupled estrogen receptor 1 [K04246]
Fshr (121432335): follicle stimulating hormone receptor [K04247]
Lhcgr (121432500): lutropin-choriogonadotropic hormone receptor [K04248]
121434457: thyrotropin receptor [K04249]
Tshr (121452518): thyrotropin receptor [K04249]
Gnrhr (121460951): gonadotropin-releasing hormone receptor [K04280]
Trhr (121437674): thyrotropin-releasing hormone receptor [K04282]
121447211: thyrotropin-releasing hormone receptor [K04282]
Ghsr (121453028): growth hormone secretagogue receptor [K04284]
Prlhr (121453810): prolactin releasing hormone receptor [K04314]
Mchr1 (121461284): melanin-concentrating hormone receptor 1 [K04320]
Prkacb (121451033): cAMP-dependent protein kinase catalytic subunit beta isoform X1 [K04345; EC 2.7.11.11]
Prkaca (121455756): cAMP-dependent protein kinase catalytic subunit alpha [K04345; EC 2.7.11.11]
121445951: guanine nucleotide-binding protein subunit alpha-12 [K04346]
121464859: guanine nucleotide-binding protein subunit alpha-12 [K04346]
Gng12 (121434081): guanine nucleotide-binding protein G(I)/G(S)/G(O) subunit gamma-12 [K04347]
Gng14 (121447130): putative guanine nucleotide-binding protein G(I)/G(S)/G(O) subunit gamma-14 [K04347]
Rapgef4 (121433185): rap guanine nucleotide exchange factor 4 isoform X1 [K04351]
121439272: rap guanine nucleotide exchange factor 4 isoform X1 [K04351]
Jak2 (121454099): tyrosine-protein kinase JAK2 [K04447; EC 2.7.10.2]
Smad4 (121438756): mothers against decapentaplegic homolog 4 isoform X1 [K04501]
121439342: transforming protein RhoA-like isoform X1 [K04513]
Rhoa (121464173): transforming protein RhoA [K04513]
Ins (121457317): insulin [K04526]
Insr (121465153): insulin receptor isoform X1 [K04527; EC 2.7.10.1]
Gnao1 (121446774): guanine nucleotide-binding protein G(o) subunit alpha isoform X1 [K04534]
121441334: guanine nucleotide-binding protein G(I)/G(S)/G(T) subunit beta-1-like [K04536]
121443529: guanine nucleotide-binding protein G(I)/G(S)/G(T) subunit beta-1 [K04536]
121448045: guanine nucleotide-binding protein G(I)/G(S)/G(T) subunit beta-1 [K04536]
Gnb2 (121445292): guanine nucleotide-binding protein G(I)/G(S)/G(T) subunit beta-2 [K04537]
Gnb4 (121452935): guanine nucleotide-binding protein subunit beta-4 isoform X1 [K04538]
Gnb5 (121466217): guanine nucleotide-binding protein subunit beta-5 [K04539]
Gng3 (121454312): guanine nucleotide-binding protein G(I)/G(S)/G(O) subunit gamma-3 [K04540]
121432656: guanine nucleotide-binding protein G(I)/G(S)/G(O) subunit gamma-4 [K04541]
Gng4 (121432753): guanine nucleotide-binding protein G(I)/G(S)/G(O) subunit gamma-4 [K04541]
Gng5 (121447724): guanine nucleotide-binding protein G(I)/G(S)/G(O) subunit gamma-5 [K04542]
121452966: guanine nucleotide-binding protein G(I)/G(S)/G(O) subunit gamma-5 [K04542]
Gng7 (121459792): guanine nucleotide-binding protein G(I)/G(S)/G(O) subunit gamma-7 [K04543]
Gng8 (121450195): guanine nucleotide-binding protein G(I)/G(S)/G(O) subunit gamma-8 [K04544]
Gng10 (121451544): guanine nucleotide-binding protein G(I)/G(S)/G(O) subunit gamma-10 [K04545]
121447476: guanine nucleotide-binding protein G(I)/G(S)/G(O) subunit gamma-11 [K04546]
Gng11 (121463435): guanine nucleotide-binding protein G(I)/G(S)/G(O) subunit gamma-11 [K04546]
121462469: guanine nucleotide-binding protein G(I)/G(S)/G(O) subunit gamma-13 [K04547]
Gng13 (121463952): guanine nucleotide-binding protein G(I)/G(S)/G(O) subunit gamma-13 [K04547]
Gngt1 (121463507): guanine nucleotide-binding protein G(T) subunit gamma-T1 [K04548]
Gngt2 (121456481): guanine nucleotide-binding protein G(I)/G(S)/G(O) subunit gamma-T2 [K04549]
Calcr (121463406): calcitonin receptor [K04576]
Crhr1 (121436283): corticotropin releasing hormone receptor 1 [K04578]
Crhr2 (121439571): corticotropin releasing hormone receptor 2 [K04579]
Gipr (121450143): gastric inhibitory polypeptide receptor [K04580]
Glp1r (121435545): glucagon-like peptide 1 receptor [K04581]
Ghrhr (121439757): growth hormone releasing hormone receptor [K04584]
Pth1r (121464334): parathyroid hormone receptor 1 [K04585]
Vipr1 (121464225): vasoactive intestinal peptide receptor 1 [K04589]
121434752: guanine nucleotide-binding protein G(i) subunit alpha-1 [K04630]
121437910: guanine nucleotide-binding protein G(i) subunit alpha-3 [K04630]
Gnai3 (121446778): guanine nucleotide-binding protein G(i) subunit alpha-3 [K04630]
121458947: guanine nucleotide-binding protein G(i) subunit alpha-1 [K04630]
Gnai2 (121464390): guanine nucleotide-binding protein G(i) subunit alpha-2 [K04630]
Gnas (121440830): guanine nucleotide-binding protein G(s) subunit alpha isoforms XLas isoform X1 [K04632]
121440831: neuroendocrine secretory protein 55-like [K04632]
Gnaq (121454687): guanine nucleotide-binding protein G(q) subunit alpha [K04634]
Gna11 (121459559): guanine nucleotide-binding protein subunit alpha-11 [K04635]
Gna14 (121454036): guanine nucleotide-binding protein subunit alpha-14 [K04636]
Gna15 (121459692): guanine nucleotide-binding protein subunit alpha-15 [K04637]
Gna13 (121436098): guanine nucleotide-binding protein subunit alpha-13 [K04639]
Amh (121459910): anti-mullerian hormone [K04665]
Bmpr1a (121455006): bone morphogenetic protein receptor type-1A isoform X1 [K04673; EC 2.7.11.30]
Acvr1 (121433255): activin receptor type-1 [K04675; EC 2.7.11.30]
Smad1 (121455828): mothers against decapentaplegic homolog 1 [K04676]
Stat3 (121442318): signal transducer and activator of transcription 3 isoform X1 [K04692]
Lepr (121448166): leptin receptor isoform X1 [K05062]
Epor (121451978): erythropoietin receptor [K05079]
121432909: growth hormone receptor-like isoform X1 [K05080]
121444546: growth hormone receptor-like isoform X1 [K05080]
Prlr (121432882): prolactin receptor [K05081]
Mpl (121448724): thrombopoietin receptor [K05082]
Igf1r (121453621): insulin-like growth factor 1 receptor isoform X1 [K05087; EC 2.7.10.1]
Cck (121464391): cholecystokinin [K05226]
Pmch (121459638): pro-melanin-concentrating hormone [K05229]
Sst (121465060): somatostatin [K05237]
Avp (121460489): arginine vasopressin [K05242]
Oxt (121460479): oxytocin-neurophysin 1 [K05243]
Hcrt (121442350): hypocretin (orexin) neuropeptide [K05246]
Fshb (121465458): follitropin subunit beta [K05250]
Tshb (121437809): thyrotropin subunit beta [K05251]
Gnrh1 (121464150): gonadotropin-releasing hormone [K05252]
Trh (121441045): thyrotropin-releasing hormone [K05253]
Ghrl (121441077): ghrelin [K05254]
Crh (121458464): corticotropin-releasing hormone [K05256]
Ucn3 (121432550): urocortin 2/3 [K05257]
Ucn2 (121464147): urocortin 2/3 [K05257]
121456171: gastric inhibitory polypeptide-like [K05258]
Gcg (121433283): glucagon [K05259]
Ghrh (121460006): growth hormone-releasing hormone [K05260]
Pth (121457315): parathyroid hormone [K05261]
Vip (121466511): vasoactive intestinal peptide [K05264]
Prlh (121446784): prolactin-releasing peptide [K05269]
Lep (121463213): leptin [K05424]
Epo (121444455): erythropoietin [K05437]
121436026: growth hormone [K05438]
121433928: prolactin-5A1-like [K05439]
121433965: prolactin-6A1-like [K05439]
Igf1 (121461353): insulin-like growth factor I isoform X1 [K05459]
121442313: thyroid hormone receptor alpha [K05547]
121456123: thyroid hormone receptor alpha [K05547]
Src (121460112): proto-oncogene tyrosine-protein kinase Src isoform X1 [K05704; EC 2.7.10.2]
Drd5 (121436529): D(1B) dopamine receptor [K05840]
Plcb3 (121454560): 1-phosphatidylinositol 4,5-bisphosphate phosphodiesterase beta-3 [K05858; EC 3.1.4.11]
Plcb1 (121460033): 1-phosphatidylinositol 4,5-bisphosphate phosphodiesterase beta-1 isoform X1 [K05858; EC 3.1.4.11]
Plcb4 (121460541): 1-phosphatidylinositol 4,5-bisphosphate phosphodiesterase beta-4 isoform X1 [K05858; EC 3.1.4.11]
Plcb2 (121465646): 1-phosphatidylinositol 4,5-bisphosphate phosphodiesterase beta-2 isoform X1 [K05858; EC 3.1.4.11]
Itgav (121439259): integrin alpha-V isoform X1 [K06487]
Itgb3 (121436323): integrin beta-3 [K06493]
Thpo (121464925): thrombopoietin [K06854]
Irs2 (121462188): insulin receptor substrate 2 [K07187]
Adipoq (121465134): adiponectin [K07296]
Adipor1 (121446329): adiponectin receptor protein 1 [K07297]
Adipor2 (121465172): adiponectin receptor protein 2 [K07297]
Stk11 (121459850): serine/threonine-protein kinase STK11 isoform X1 [K07298; EC 2.7.11.1]
Prkg1 (121453885): cGMP-dependent protein kinase 1 [K07376; EC 2.7.11.12]
Gnb3 (121437224): guanine nucleotide-binding protein G(I)/G(S)/G(T) subunit beta-3 [K07825]
Gng2 (121438645): guanine nucleotide-binding protein G(I)/G(S)/G(O) subunit gamma-2 [K07826]
Rapgef3 (121441440): Rap guanine nucleotide exchange factor 3 [K08014]
Iapp (121440271): islet amyloid polypeptide [K08039]
Adcy1 (121459308): adenylate cyclase type 1 [K08041; EC 4.6.1.1]
Adcy2 (121433645): adenylate cyclase type 2 [K08042; EC 4.6.1.1]
121439713: adenylate cyclase 3 [K08043; EC 4.6.1.1]
121439725: adenylate cyclase 3 [K08043; EC 4.6.1.1]
Adcy4 (121434995): adenylate cyclase type 4 [K08044; EC 4.6.1.1]
Adcy5 (121461694): adenylate cyclase type 5 [K08045; EC 4.6.1.1]
Adcy6 (121441427): adenylate cyclase type 6 isoform X1 [K08046; EC 4.6.1.1]
Adcy7 (121446853): adenylate cyclase type 7 [K08047; EC 4.6.1.1]
Adcy8 (121461516): adenylate cyclase type 8 isoform X1 [K08048; EC 4.6.1.1]
Adcy9 (121463621): adenylate cyclase type 9 isoform X1 [K08049; EC 4.6.1.1]
Slc16a10 (121449064): MFS transporter, MCT family, solute carrier family 16 (monocarboxylic acid transporters), member 10 [K08187]
Thrb (121455046): thyroid hormone receptor beta [K08362]
Ramp2 (121442462): receptor activity modifying protein 2 [K08448]
Ramp3 (121459640): receptor activity modifying protein 3 [K08449]
121463306: lutropin subunit beta [K08521]
Cga (121458490): glycoprotein hormones alpha chain [K08522]
Esr1 (121466556): estrogen receptor isoform X1 [K08550]
Esr2 (121452432): estrogen receptor beta [K08551]
Appl1 (121455088): DCC-interacting protein 13-alpha [K08733]
Slco1c1 (121435867): solute carrier organic anion transporter family, member 1C [K08747]
Agt (121447304): angiotensinogen [K09821]
121442359: signal transducer and activator of transcription 5A [K11223]
Stat5b (121442319): signal transducer and activator of transcription 5B isoform X1 [K11224]
Gucy2c (121437718): heat-stable enterotoxin receptor [K12320; EC 4.6.1.2]
Npr1 (121450605): atrial natriuretic peptide receptor 1 [K12323; EC 4.6.1.2]
Npr2 (121458452): atrial natriuretic peptide receptor 2 isoform X1 [K12324; EC 4.6.1.2]
Npr3 (121432955): atrial natriuretic peptide clearance receptor [K12325]
121457993: calcitonin gene-related peptide 2-like [K12332]
Nppa (121441819): natriuretic peptides A [K12334]
121448783: natriuretic peptide A [K12334]
Nppb (121441822): natriuretic peptide B [K12335]
121448818: natriuretic peptide B [K12335]
Nppc (121447462): natriuretic peptide C [K12336]
Nos1 (121445990): nitric oxide synthase, brain isoform X1 [K13240; EC 1.14.13.39]
Bmpr1b (121446008): bone morphogenetic protein receptor type-1B isoform X1 [K13578; EC 2.7.11.30]
Gast (121442308): gastrin [K13768]
Igf2 (121457933): insulin-like growth factor 2 [K13769]
121443120: hephaestin-like [K14735; EC 1.16.3.1]
121445202: hephaestin isoform X1 [K14735; EC 1.16.3.1]
Hephl1 (121451830): ferroxidase HEPHL1 [K14735; EC 1.16.3.1]
Pdyn (121460279): proenkephalin B (prodynorphin) [K15840]
Irs1 (121446925): insulin receptor substrate 1 [K16172]
121444920: mothers against decapentaplegic homolog 5 [K16790]
121453312: mothers against decapentaplegic homolog 5 [K16790]
Smad9 (121452848): mothers against decapentaplegic homolog 9 [K16791]
121446140: insulin receptor substrate 1-like [K17445]
121436878: LOW QUALITY PROTEIN: insulin receptor substrate 4-like [K17446]
121437242: LOW QUALITY PROTEIN: insulin receptor substrate 4-like [K17446]
Dio2 (121452546): type II thyroxine 5'-deiodinase [K17904; EC 1.21.99.4]
Prkg2 (121460822): cGMP-dependent protein kinase 2 [K19477; EC 2.7.11.12]
Pthlh (121440969): parathyroid hormone-related hormone [K22608]
121445809: guanylate cyclase activator 2 [K25556]
Guca2a (121448456): guanylate cyclase activator 2 [K25556]
Guca2b (121448731): guanylate cyclase activator 2 [K25556]

The pathway described above: Hormone signaling - Microtus oregoni (creeping vole)
KEGG pathway morg04081
Class: Environmental Information Processing > Signaling molecules and interaction
